MapMan bin: Photosynthesis > photophosphorylation > chlororespiration > NADH dehydrogenase-like (NDH) complex > assembly and maintenance > Cpn60 chaperonin heterodimer > subunit alpha
Species: Physcomitrium patens
Database: MapMan bin assignment (MapMan store resource 542)
Identifier: 1.1.8.1.6.2.1
Parent bin: Photosynthesis > photophosphorylation > chlororespiration > NADH dehydrogenase-like (NDH) complex > assembly and maintenance > Cpn60 chaperonin heterodimer

Genes assigned to this bin (3):
- pp3c19_19090v3.1
- pp3c24_12180v3.1
- pp3c8_16290v3.1
